EMBL GEMs Salinarimonas rosea DSM 21201: Other Amino Acid Metabolism
Organism: Salinarimonas rosea DSM 21201
3 reactions and 7 genes.
The model file names no subsystems; reactions are grouped by the subsystem or pathway that their identifiers have in BiGG, VMH, KEGG or MetaCyc, so a group may be only a fragment of its pathway.

1. Amidase, EC 3.5.1.4
   H2O + Acetamide → Acetate + Ammonium  (cytosol)
   Genes: WP_029031225.1

2. Choline dehydrogenase, EC 1.1.1.1
   Choline + NAD+ → Betaine aldehyde + H+ + NADH  (cytosol)
   Genes: WP_029030971.1 or WP_043539143.1 or WP_052340877.1

3. G glutamyltransferase, EC 2.3.2.2
   L-Alanine + Reduced glutathione → Cys-Gly + 5 L Glutamyl L alanine  (cytosol)
   Genes: WP_029032301.1 or (WP_029029418.1 and WP_029032898.1)